Organism: Xylaria flabelliformis. Proteins placed by automatic annotation (unreviewed entries).

Other members. Genes: FHL15_001939 (A0A553IAB6)

Pathway: selenocysteinyl-tRNA(Sec) biosynthesis (aminoacyl-trna biosynthesis) in Xylaria flabelliformis.
